L-proline biosynthesis in Sphingomonas panacis

Class: Amino-acid biosynthesis. Proteins placed by automatic annotation (unreviewed entries).

Sub-pathway: L-glutamate 5-semialdehyde from L-glutamate
Step 1 of 2: glutamate 5-kinase (EC 2.7.2.11). Genes: proB (AWL63_08580, A0A1B3Z9D0)
  L-glutamate + ATP = L-glutamyl 5-phosphate + ADP [RHEA:14877]
Step 2 of 2: glutamate-5-semialdehyde dehydrogenase (EC 1.2.1.41). Genes: proA (AWL63_06615, A0A1B3Z8F8)
  L-glutamate 5-semialdehyde + phosphate + NADP(+) = L-glutamyl 5-phosphate + NADPH + H(+) [RHEA:19541]

Sub-pathway: L-proline from L-glutamate 5-semialdehyde
Step 1 of 1: pyrroline-5-carboxylate reductase (EC 1.5.1.2). Genes: proC (AWL63_09650, A0A1B3Z9T8)
  L-proline + NAD(+) = (S)-1-pyrroline-5-carboxylate + NADH + 2 H(+) [RHEA:14105]
  L-proline + NADP(+) = (S)-1-pyrroline-5-carboxylate + NADPH + 2 H(+) [RHEA:14109]
